# RNA processing > pre-RNA splicing > spliceosome-associated non-snRNP MOS4-associated complex (MAC) > associated components > component SYF1/MAC9

Organism: Lotus japonicus
Source: MapMan bin assignment (MapMan store resource 543)

Genes assigned to this bin (1):
- lotjagi6g1v0338100

Identifier: 16.1.3.2.5
Parent bin: RNA processing > pre-RNA splicing > spliceosome-associated non-snRNP MOS4-associated complex (MAC) > associated components
